# Inositol phosphate metabolism - Streptomyces peucetius subsp. caesius
KEGG pathway speu00562
Organism: Streptomyces peucetius subsp. caesius (Prokaryotes > Bacteria > Actinomycetota > Streptomyces)
The steps and any description are KEGG's general ones. This genome's genes are matched to them by orthology.
Class: Metabolism > Carbohydrate metabolism

## Reactions
  1D-myo-Inositol 3-phosphate => myo-Inositol. 1D-myo-Inositol 3-phosphate + H2O <=> myo-Inositol + Orthophosphate (R01187, EC 3.1.3.25). Catalysed by myo-inositol-1(or 4)-monophosphatase: CGZ69_27500.
  1-Phosphatidyl-D-myo-inositol => Inositol 1-phosphate. 1-Phosphatidyl-D-myo-inositol + H2O <=> Inositol 1-phosphate + 1,2-Diacyl-sn-glycerol (R03332, EC 3.1.4.3, 4.6.1.13). Catalysed by phospholipase C: CGZ69_25515; 1-phosphatidylinositol phosphodiesterase: CGZ69_16670.
  Inositol 1-phosphate => myo-Inositol. Inositol 1-phosphate + H2O <=> myo-Inositol + Orthophosphate (R01185, EC 3.1.3.25). Catalysed by myo-inositol-1(or 4)-monophosphatase: CGZ69_27500.
  myo-Inositol <=> 2,4,6/3,5-Pentahydroxycyclohexanone. myo-Inositol + NAD+ <=> 2,4,6/3,5-Pentahydroxycyclohexanone + NADH + H+ (R01183, EC 1.1.1.18). Catalysed by myo-inositol 2-dehydrogenase / D-chiro-inositol 1-dehydrogenase: CGZ69_30220.
  2,4,6/3,5-Pentahydroxycyclohexanone <=> 3D-3,5/4-Trihydroxycyclohexane-1,2-dione. 2,4,6/3,5-Pentahydroxycyclohexanone <=> 3D-3,5/4-Trihydroxycyclohexane-1,2-dione + H2O (R02782, EC 4.2.1.44). Catalysed by inosose dehydratase: CGZ69_12365.
  3D-3,5/4-Trihydroxycyclohexane-1,2-dione => 5-Deoxy-D-glucuronate. 3D-3,5/4-Trihydroxycyclohexane-1,2-dione + H2O <=> 5-Deoxy-D-glucuronate (R08603, EC 3.7.1.22). Catalysed by 3D-(3,5/4)-trihydroxycyclohexane-1,2-dione acylhydrolase (decyclizing): iolD (CGZ69_12345).
  3-Oxopropanoate => Acetyl-CoA. 3-Oxopropanoate + CoA + NAD+ <=> Acetyl-CoA + CO2 + NADH + H+ (R00705, EC 1.2.1.18, 1.2.1.27). Catalysed by malonate-semialdehyde dehydrogenase (acetylating) / methylmalonate-semialdehyde dehydrogenase: mmsA (CGZ69_12340).
  3-Oxopropanoate => Acetyl-CoA. 3-Oxopropanoate + CoA + NADP+ <=> Acetyl-CoA + CO2 + NADPH + H+ (R00706, EC 1.2.1.18). Catalysed by malonate-semialdehyde dehydrogenase (acetylating) / methylmalonate-semialdehyde dehydrogenase: mmsA.
  1D-myo-Inositol 3-phosphate => 1-Phosphatidyl-1D-myo-inositol 3-phosphate. 1D-myo-Inositol 3-phosphate + CDP-diacylglycerol <=> 1-Phosphatidyl-1D-myo-inositol 3-phosphate + CMP (R13328, EC 2.7.8.-). Catalysed by phosphatidylinositol phosphate synthase: CGZ69_06105.
  myo-Inositol 4-phosphate => myo-Inositol. myo-Inositol 4-phosphate + H2O <=> myo-Inositol + Orthophosphate (R01186, EC 3.1.3.25). Catalysed by myo-inositol-1(or 4)-monophosphatase: CGZ69_27500.
  D-Glucose 6-phosphate <=> 1D-myo-Inositol 3-phosphate (R07324, EC 5.5.1.4). Catalysed by myo-inositol-1-phosphate synthase: CGZ69_30955.
  1D-chiro-Inositol <=> 1-Keto-D-chiro-inositol. 1D-chiro-Inositol + NAD+ <=> 1-Keto-D-chiro-inositol + NADH + H+ (R09951, EC 1.1.1.369). Catalysed by myo-inositol 2-dehydrogenase / D-chiro-inositol 1-dehydrogenase: CGZ69_30220.
